Protein lipoylation via endogenous pathway in Providencia alcalifaciens DSM 30120

Class: Protein modification. Proteins placed by automatic annotation (unreviewed entries).

Sub-pathway: protein N(6)-(lipoyl)lysine from octanoyl-[acyl-carrier-protein]
Step 1 of 2: lipoyl(octanoyl) transferase (EC 2.3.1.181). Genes: lipB (PROVALCAL_04033, B6XKX2)
  octanoyl-[ACP] + L-lysyl-[protein] = N(6)-octanoyl-L-lysyl-[protein] + holo-[ACP] + H(+) [RHEA:17665]
Step 2 of 2: lipoyl synthase (EC 2.8.1.8). Genes: lipA (PROVALCAL_04032, B6XKX1)
  [[Fe-S] cluster scaffold protein carrying a second [4Fe-4S](2+) cluster] + N(6)-octanoyl-L-lysyl-[protein] + 2 oxidized [2Fe-2S]-[ferredoxin] + 2 S-adenosyl-L-methionine + 4 H(+) = [[Fe-S] cluster scaffold protein] + N(6)-[(R)-dihydrolipoyl]-L-lysyl-[protein] + 4 Fe(3+) + 2 hydrogen sulfide + 2 5'-deoxyadenosine + 2 L-methionine + 2 reduced [2Fe-2S]-[ferredoxin] [RHEA:16585]
